Organism: Oryza sativa ssp. japonica
Source: MapMan bin assignment (PLAZA 5.0)

Genes assigned to this bin (2):
- LOC4343748 (GDSL esterase/lipase ACHE)
- LOC4343749 (GDSL esterase/lipase ACHE)

MapMan bin: Cell wall organisation > hemicellulose > xyloglucan > modification and degradation > alpha-L-fucosidase (FXG)
Identifier: 21.2.1.2.7
Parent bin: Cell wall organisation > hemicellulose > xyloglucan > modification and degradation
